Riboflavin metabolism in Parachlamydia acanthamoebae UV 7
Subsystem of EMBL GEMs Parachlamydia acanthamoebae UV 7, a genome-scale metabolic model of Parachlamydia acanthamoebae UV 7. It holds 3 reactions and 3 genes.
The model file names no subsystems; reactions are grouped by the subsystem or pathway that their identifiers have in BiGG, VMH, KEGG or MetaCyc, so a group may be only a fragment of its pathway.

reaction | equation | compartment | EC | gene rule | PMID
ACP1_FMN: ACP1 FMN | FMN + H2O → Phosphate + Riboflavin | cytosol | 3.1.3.2 | WP_013925270.1 | -
GTPCII: GTP cyclohydrolase II | GTP + 3 H2O → Formate + 2 H+ + Diphosphate + 2 5 Diamino 6 hydroxy 4 5 phosphoribosylamino pyrimidine | cytosol | - | WP_006340776.1 | -
DHPPDA: Diaminohydroxyphosphoribosylaminopyrimidine deaminase | H+ + H2O + 2 5 Diamino 6 hydroxy 4 5 phosphoribosylamino pyrimidine → 5-Amino-6-(5'-phosphoribosylamino)uracil + Ammonium | cytosol | - | WP_013924958.1 | -

Genes: WP_013925270.1, WP_013924958.1, WP_006340776.1